Urate degradation in Komagataeibacter swingsii

Class: Purine metabolism. Proteins placed by automatic annotation (unreviewed entries).

Sub-pathway: (S)-allantoin from urate
Step 3 of 3: 2-oxo-4-hydroxy-4-carboxy-5-ureidoimidazoline decarboxylase (EC 4.1.1.97). Genes: uraD (CFR76_08245, A0A2V4S3S5)
  5-hydroxy-2-oxo-4-ureido-2,5-dihydro-1H-imidazole-5-carboxylate + H(+) = (S)-allantoin + CO2 [RHEA:26301]
